Organism: Vreelandella subglaciescola. Proteins placed by automatic annotation (unreviewed entries).

Sub-pathway: D-ribose 5-phosphate from D-ribulose 5-phosphate (non-oxidative stage)
Step 1 of 1: ribose-5-phosphate isomerase (EC 5.3.1.6). Genes: rpiA (SAMN05878437_2060, A0A1M7HDK5)
  aldehydo-D-ribose 5-phosphate = D-ribulose 5-phosphate [RHEA:14657]

Sub-pathway: D-glyceraldehyde 3-phosphate and beta-D-fructose 6-phosphate from D-ribose 5-phosphate and D-xylulose 5-phosphate (non-oxidative stage)
Step 2 of 3: transaldolase (EC 2.2.1.2). Genes: tal (SAMN05878437_2914, A0A1M7IQC5)
  D-sedoheptulose 7-phosphate + D-glyceraldehyde 3-phosphate = D-erythrose 4-phosphate + beta-D-fructose 6-phosphate [RHEA:17053]

Sub-pathway: D-ribulose 5-phosphate from D-glucose 6-phosphate (oxidative stage)
Step 1 of 3: glucose-6-phosphate dehydrogenase (NADP(+)) (EC 1.1.1.49); glucose-6-phosphate dehydrogenase [NAD(P)(+)] (EC 1.1.1.363). Genes: zwf (SAMN05878437_0020, A0A1M7E773)
  D-glucose 6-phosphate + NADP(+) = 6-phospho-D-glucono-1,5-lactone + NADPH + H(+) [RHEA:15841]
Step 2 of 3: 6-phosphogluconolactonase (EC 3.1.1.31). Genes: pgl (SAMN05878437_0021, A0A1M7E8E4)
  6-phospho-D-glucono-1,5-lactone + H2O = 6-phospho-D-gluconate + H(+) [RHEA:12556]

Pathway: pentose phosphate pathway (carbohydrate degradation) in Vreelandella subglaciescola.
